EMBL GEMs Agreia bicolorata VKM Ac 1804: Glycine, serine, alanine, and threonine metabolism
Organism: Agreia bicolorata VKM Ac 1804
3 reactions and 2 genes.
The model file names no subsystems; reactions are grouped by the subsystem or pathway that their identifiers have in BiGG, VMH, KEGG or MetaCyc, so a group may be only a fragment of its pathway.

1. HSDx, EC 1.1.1.3
   L-Homoserine + Nicotinamide adenine dinucleotide ⇌ L-Aspartate 4-semialdehyde + H+ + Nicotinamide adenine dinucleotide - reduced  (cytosol)
   Genes: WP_044438730.1

2. L-allo-Threonine Aldolase, EC 4.1.2.5
   L-Allo-threonine → Acetaldehyde + Glycine  (cytosol)
   Genes: WP_044439679.1

3. Threonine aldolase, EC 4.1.2.5
   L-Threonine → Acetaldehyde + Glycine  (cytosol)
   Genes: WP_044439679.1

Genes: WP_044438730.1, WP_044439679.1